Heparan sulfate biosynthesis in Cuculus canorus

Class: Glycan metabolism. Proteins placed by automatic annotation (unreviewed entries).

Member: [heparan sulfate]-glucosamine N-sulfotransferase (EC 2.8.2.8). Genes: N303_03221 (A0A091FHA8)
  alpha-D-glucosaminyl-[heparan sulfate](n) + 3'-phosphoadenylyl sulfate = N-sulfo-alpha-D-glucosaminyl-[heparan sulfate](n) + adenosine 3',5'-bisphosphate + 2 H(+) [RHEA:21980]
Member: protein xylosyltransferase (EC 2.4.2.26). Genes: N303_13133 (A0A091GF58), N303_15688 (A0A091GWH4)
  L-seryl-[protein] + UDP-alpha-D-xylose = 3-O-(beta-D-xylosyl)-L-seryl-[protein] + UDP + H(+) [RHEA:50192]
Other members. Genes: N303_09266 (A0A091FPH2), N303_12305 (A0A091G6U2), N303_12218 (A0A091H5K4)
